MapMan bin: Amino acid metabolism > biosynthesis > glutamate family > glutamate-derived amino acids > proline > main pathway > pyrroline-5-carboxylate synthetase
Species: Malus domestica
Database: MapMan bin assignment (PLAZA 5.0)
Identifier: 4.1.1.1.4.1.1
Parent bin: Amino acid metabolism > biosynthesis > glutamate family > glutamate-derived amino acids > proline > main pathway

Genes assigned to this bin (5):
MD00G1141100 MD01G1140200 MD04G1136200 MD07G1204500 MD12G1150700
